Regulon: Cagra.9562s0001 targets (part 1 of 2)
Species: Capsella grandiflora
Database: PlantRegMap
Method: promoter motif matches that lie in conserved elements or pass the FunTFBS conservation filter

Targets with a functional binding site (FunTFBS) (415):
Cagra.1671s0274, Cagra.1383s0025, Cagra.2767s0007, Cagra.3930s0008, Cagra.0993s0020, Cagra.3775s0003, Cagra.6942s0033, Cagra.0876s0018, Cagra.1671s0164, Cagra.0301s0116, Cagra.3217s0007, Cagra.0917s0055, Cagra.0288s0011, Cagra.0026s0028, Cagra.0342s0011, Cagra.6657s0002, Cagra.1671s0369, Cagra.5742s0015, Cagra.0796s0028, Cagra.0404s0012, Cagra.2438s0020, Cagra.4093s0017, Cagra.7526s0008, Cagra.0003s0006, Cagra.1742s0017,
Cagra.8874s0006, Cagra.3135s0002, Cagra.5013s0002, Cagra.1961s0077, Cagra.6254s0032, Cagra.0202s0027, Cagra.6845s0032, Cagra.1968s0061, Cagra.1961s0025, Cagra.1036s0030, Cagra.1595s0035, Cagra.7458s0007, Cagra.1655s0043, Cagra.1822s0069, Cagra.4243s0001, Cagra.0434s0016, Cagra.3694s0001, Cagra.0134s0011, Cagra.3501s0116, Cagra.0210s0004, Cagra.3356s0011, Cagra.5017s0012, Cagra.5323s0011, Cagra.1671s0317, Cagra.3648s0001,
Cagra.2240s0009, Cagra.1757s0017, Cagra.4395s0213, Cagra.2991s0044, Cagra.1725s0057, Cagra.2438s0041, Cagra.15036s0005, Cagra.0716s0018, Cagra.0834s0060, Cagra.5954s0004, Cagra.2471s0044, Cagra.2346s0013, Cagra.0698s0018, Cagra.0712s0032, Cagra.1195s0012, Cagra.1535s0015, Cagra.4410s0002, Cagra.3364s0002, Cagra.3418s0011, Cagra.0684s0044, Cagra.2826s0013, Cagra.3527s0049, Cagra.1671s0070, Cagra.8996s0014, Cagra.2636s0014,
Cagra.1036s0017, Cagra.0698s0023, Cagra.0635s0014, Cagra.1383s0039, Cagra.7410s0002, Cagra.4031s0023, Cagra.0430s0008, Cagra.0534s0046, Cagra.1695s0018, Cagra.0993s0025, Cagra.1561s0007, Cagra.0897s0002, Cagra.0487s0001, Cagra.7524s0001, Cagra.1062s0003, Cagra.1043s0016, Cagra.0824s0081, Cagra.0891s0018, Cagra.1655s0012, Cagra.1398s0042, Cagra.4247s0004, Cagra.0736s0034, Cagra.0596s0003, Cagra.2925s0018, Cagra.1226s0071,
Cagra.6254s0010, Cagra.1261s0027, Cagra.3517s0048, Cagra.12804s0008, Cagra.1744s0009, Cagra.1629s0082, Cagra.8967s0010, Cagra.0026s0036, Cagra.12398s0008, Cagra.0567s0023, Cagra.21883s0002, Cagra.0926s0123, Cagra.0664s0039, Cagra.0084s0064, Cagra.1655s0053, Cagra.0434s0032, Cagra.13142s0001, Cagra.2374s0052, Cagra.6066s0002, Cagra.1671s0318, Cagra.2991s0041, Cagra.0050s0134, Cagra.1225s0090, Cagra.1629s0039, Cagra.8477s0008,
Cagra.6622s0007, Cagra.1443s0002, Cagra.1105s0003, Cagra.1508s0171, Cagra.9415s0005, Cagra.6845s0014, Cagra.0612s0011, Cagra.2552s0001, Cagra.1671s0168, Cagra.2637s0006, Cagra.0537s0022, Cagra.1777s0015, Cagra.2991s0059, Cagra.10427s0041, Cagra.1968s0070, Cagra.0434s0025, Cagra.6845s0024, Cagra.0050s0013, Cagra.0265s0003, Cagra.0787s0004, Cagra.7053s0019, Cagra.2231s0010, Cagra.1968s0122, Cagra.0897s0042, Cagra.0133s0100,
Cagra.1917s0020, Cagra.0914s0018, Cagra.6333s0003, Cagra.6767s0001, Cagra.1905s0003, Cagra.0917s0068, Cagra.0154s0034, Cagra.1202s0007, Cagra.0917s0035, Cagra.2519s0035, Cagra.2364s0001, Cagra.1777s0027, Cagra.8005s0014, Cagra.1372s0030, Cagra.1508s0089, Cagra.0824s0056, Cagra.0316s0019, Cagra.1508s0085, Cagra.1671s0001, Cagra.0914s0019, Cagra.0334s0011, Cagra.2438s0034, Cagra.1761s0007, Cagra.0844s0017, Cagra.10957s0002,
Cagra.6677s0005, Cagra.4739s0017, Cagra.1390s0021, Cagra.1569s0009, Cagra.1891s0016, Cagra.1211s0001, Cagra.0248s0065, Cagra.0483s0054, Cagra.4354s0023, Cagra.0430s0049, Cagra.0149s0010, Cagra.0914s0020, Cagra.0608s0003, Cagra.3501s0161, Cagra.0495s0036, Cagra.2849s0007, Cagra.12385s0010, Cagra.2542s0001, Cagra.5905s0003, Cagra.0551s0038, Cagra.0844s0015, Cagra.4961s0006, Cagra.2310s0015, Cagra.0133s0101, Cagra.0645s0001,
Cagra.2552s0018, Cagra.0448s0005, Cagra.2117s0012, Cagra.1841s0002, Cagra.1822s0078, Cagra.0228s0058, Cagra.7458s0006, Cagra.0853s0005, Cagra.2350s0082, Cagra.2897s0022, Cagra.4698s0001, Cagra.1757s0018, Cagra.0050s0033, Cagra.2174s0001, Cagra.2848s0059, Cagra.0050s0065, Cagra.0043s0006, Cagra.15036s0046, Cagra.0716s0029, Cagra.9501s0008, Cagra.2238s0049, Cagra.2240s0010, Cagra.4739s0018, Cagra.0578s0071, Cagra.9104s0002,
Cagra.0690s0038, Cagra.0567s0011, Cagra.1361s0005, Cagra.10745s0006, Cagra.1822s0053, Cagra.15046s0002, Cagra.8472s0003, Cagra.2315s0006, Cagra.0894s0009, Cagra.0003s0024, Cagra.0894s0015, Cagra.15046s0001, Cagra.0352s0012, Cagra.0430s0048, Cagra.0084s0006, Cagra.6845s0044, Cagra.3166s0006, Cagra.1305s0015, Cagra.0888s0003, Cagra.4138s0002, Cagra.17103s0001, Cagra.0891s0099, Cagra.1822s0080, Cagra.9217s0033, Cagra.4878s0001,
Cagra.0946s0035, Cagra.2438s0029, Cagra.0342s0010, Cagra.0562s0013, Cagra.0086s0052, Cagra.4243s0002, Cagra.10427s0040, Cagra.6152s0003, Cagra.0926s0039, Cagra.2637s0008, Cagra.0993s0111, Cagra.1361s0031, Cagra.1642s0034, Cagra.14069s0002, Cagra.2641s0021, Cagra.0086s0051, Cagra.15243s0002, Cagra.6624s0008, Cagra.10840s0019, Cagra.0154s0025, Cagra.0050s0021, Cagra.4237s0014, Cagra.13056s0003, Cagra.1914s0028, Cagra.5494s0006,
Cagra.1595s0033, Cagra.0380s0083, Cagra.1696s0011, Cagra.0568s0059, Cagra.6333s0004, Cagra.2231s0019, Cagra.0993s0068, Cagra.5961s0007, Cagra.0796s0001, Cagra.6594s0017, Cagra.1262s0008, Cagra.9568s0001, Cagra.0338s0009, Cagra.0248s0072, Cagra.15036s0028, Cagra.1036s0070, Cagra.14503s0002, Cagra.9217s0019, Cagra.4003s0015, Cagra.0946s0036, Cagra.0578s0074, Cagra.2007s0010, Cagra.0596s0002, Cagra.0202s0016, Cagra.0084s0091,
Cagra.3134s0009, Cagra.1361s0030, Cagra.1671s0224, Cagra.0248s0073, Cagra.0609s0004, Cagra.3262s0023, Cagra.0684s0003, Cagra.3344s0002, Cagra.0891s0019, Cagra.2350s0040, Cagra.0690s0003, Cagra.0248s0123, Cagra.6049s0003, Cagra.1157s0003, Cagra.4138s0014, Cagra.0570s0036, Cagra.2481s0017, Cagra.2346s0012, Cagra.4243s0027, Cagra.0551s0049, Cagra.1671s0047, Cagra.0316s0026, Cagra.2117s0068, Cagra.9490s0015, Cagra.0618s0010,
Cagra.5118s0034, Cagra.7526s0022, Cagra.7250s0004, Cagra.0894s0012, Cagra.2625s0002, Cagra.0568s0122, Cagra.0147s0038, Cagra.1262s0007, Cagra.0917s0042, Cagra.0133s0027, Cagra.0951s0002, Cagra.3696s0007, Cagra.4586s0002, Cagra.0993s0043, Cagra.14982s0010, Cagra.1968s0060, Cagra.0578s0075, Cagra.0084s0007, Cagra.10198s0001, Cagra.1183s0003, Cagra.0706s0010, Cagra.1262s0001, Cagra.3501s0020, Cagra.0495s0054, Cagra.9501s0015,
Cagra.0664s0058, Cagra.5742s0005, Cagra.2306s0024, Cagra.10745s0007, Cagra.4091s0031, Cagra.1216s0006, Cagra.1671s0011, Cagra.3467s0008, Cagra.2098s0020, Cagra.0873s0003, Cagra.0202s0040, Cagra.3467s0044, Cagra.3366s0006, Cagra.2935s0012, Cagra.2107s0002, Cagra.0568s0050, Cagra.2515s0006, Cagra.5647s0014, Cagra.0316s0039, Cagra.8209s0005, Cagra.1225s0106, Cagra.0210s0018, Cagra.1261s0023, Cagra.0562s0051, Cagra.6943s0003,
Cagra.0239s0025, Cagra.0084s0068, Cagra.9490s0002, Cagra.0799s0025, Cagra.1757s0015, Cagra.1917s0018, Cagra.4395s0036, Cagra.4395s0169, Cagra.2954s0010, Cagra.1595s0003, Cagra.4627s0003, Cagra.2552s0013, Cagra.18315s0003, Cagra.1742s0043, Cagra.1822s0032, Cagra.0147s0071, Cagra.2519s0027, Cagra.2492s0001, Cagra.2771s0005, Cagra.0568s0135, Cagra.2350s0067, Cagra.2438s0038, Cagra.5557s0007, Cagra.1671s0089, Cagra.0824s0129,
Cagra.1036s0031, Cagra.0891s0067, Cagra.2519s0026, Cagra.23565s0002, Cagra.3467s0033, Cagra.2438s0012, Cagra.1305s0026, Cagra.6594s0009, Cagra.2104s0002, Cagra.0050s0039, Cagra.0635s0008, Cagra.2197s0046, Cagra.2438s0039, Cagra.0542s0058, Cagra.6420s0004

Targets with a motif in a conserved element (1693):
Cagra.2238s0050, Cagra.1561s0014, Cagra.6622s0003, Cagra.0430s0007, Cagra.0917s0072, Cagra.0086s0011, Cagra.0277s0015, Cagra.13389s0002, Cagra.16111s0008, Cagra.0891s0027, Cagra.1360s0002, Cagra.3519s0023, Cagra.0418s0013, Cagra.0096s0033, Cagra.4909s0004, Cagra.1043s0042, Cagra.2961s0008, Cagra.0894s0005, Cagra.0635s0037, Cagra.3527s0056, Cagra.0483s0047, Cagra.6624s0007, Cagra.2026s0011, Cagra.3474s0009, Cagra.0946s0002,
Cagra.2519s0002, Cagra.0716s0085, Cagra.4845s0007, Cagra.3356s0065, Cagra.0090s0023, Cagra.1365s0002, Cagra.5575s0004, Cagra.7167s0002, Cagra.0487s0002, Cagra.0263s0018, Cagra.2098s0053, Cagra.1365s0107, Cagra.2935s0001, Cagra.1671s0211, Cagra.13056s0001, Cagra.1690s0002, Cagra.6133s0025, Cagra.2925s0026, Cagra.1383s0047, Cagra.2438s0028, Cagra.1582s0006, Cagra.2238s0086, Cagra.1508s0074, Cagra.1268s0007, Cagra.0334s0006,
Cagra.1671s0248, Cagra.1305s0002, Cagra.4701s0011, Cagra.4701s0010, Cagra.1957s0005, Cagra.1226s0106, Cagra.0003s0041, Cagra.23907s0012, Cagra.0698s0020, Cagra.1036s0014, Cagra.0844s0029, Cagra.6160s0012, Cagra.5392s0004, Cagra.3519s0022, Cagra.11649s0002, Cagra.1262s0023, Cagra.0418s0007, Cagra.1961s0021, Cagra.2515s0007, Cagra.2093s0016, Cagra.0133s0049, Cagra.1671s0331, Cagra.3356s0047, Cagra.0716s0079, Cagra.0914s0005,
Cagra.0914s0002, Cagra.1033s0006, Cagra.1968s0018, Cagra.2235s0037, Cagra.0154s0032, Cagra.1642s0049, Cagra.8130s0002, Cagra.5118s0006, Cagra.16630s0008, Cagra.0698s0010, Cagra.0147s0034, Cagra.1150s0028, Cagra.0753s0009, Cagra.4093s0005, Cagra.0824s0091, Cagra.2231s0005, Cagra.1085s0028, Cagra.4268s0012, Cagra.0026s0002, Cagra.1671s0202, Cagra.2418s0006, Cagra.6254s0026, Cagra.6333s0005, Cagra.3519s0024, Cagra.15243s0007,
Cagra.1080s0019, Cagra.2104s0031, Cagra.0277s0004, Cagra.1642s0061, Cagra.3356s0045, Cagra.0914s0008, Cagra.2381s0011, Cagra.5641s0035, Cagra.0062s0010, Cagra.9536s0015, Cagra.6943s0012, Cagra.1125s0007, Cagra.2991s0005, Cagra.2692s0029, Cagra.1945s0010, Cagra.1655s0021, Cagra.3519s0033, Cagra.0558s0013, Cagra.1225s0007, Cagra.2552s0015, Cagra.1451s0007, Cagra.0090s0017, Cagra.0925s0067, Cagra.3359s0006, Cagra.1696s0006,
Cagra.0389s0010, Cagra.1744s0001, Cagra.3126s0013, Cagra.1361s0068, Cagra.0005s0009, Cagra.0551s0031, Cagra.1062s0015, Cagra.6704s0003, Cagra.2418s0024, Cagra.0255s0033, Cagra.1561s0020, Cagra.1772s0031, Cagra.0686s0021, Cagra.3325s0012, Cagra.1671s0060, Cagra.0380s0088, Cagra.0086s0044, Cagra.0114s0038, Cagra.0799s0105, Cagra.0537s0015, Cagra.1226s0011, Cagra.0612s0087, Cagra.0342s0031, Cagra.5742s0016, Cagra.1508s0029,
Cagra.0007s0046, Cagra.1365s0010, Cagra.0380s0019, Cagra.3467s0015, Cagra.0430s0059, Cagra.1131s0027, Cagra.1642s0039, Cagra.0605s0006, Cagra.0096s0012, Cagra.15150s0007, Cagra.2238s0076, Cagra.1671s0081, Cagra.0612s0083, Cagra.13389s0011, Cagra.4137s0022, Cagra.0402s0040, Cagra.1655s0051, Cagra.8005s0006, Cagra.3807s0023, Cagra.0117s0013, Cagra.3343s0003, Cagra.17706s0002, Cagra.4247s0023, Cagra.1968s0007, Cagra.0666s0018,
Cagra.1562s0020, Cagra.1508s0013, Cagra.1398s0035, Cagra.8563s0001, Cagra.20132s0002, Cagra.5494s0009, Cagra.14891s0005, Cagra.1742s0042, Cagra.0094s0039, Cagra.0050s0069, Cagra.0891s0058, Cagra.3125s0002, Cagra.3467s0040, Cagra.4960s0003, Cagra.2310s0013, Cagra.6152s0001, Cagra.0263s0023, Cagra.1383s0006, Cagra.5679s0002, Cagra.0897s0023, Cagra.0618s0006, Cagra.4396s0062, Cagra.0844s0031, Cagra.3745s0024, Cagra.0993s0119,
Cagra.0434s0049, Cagra.1952s0032, Cagra.4909s0048, Cagra.1383s0033, Cagra.5641s0036, Cagra.6788s0005, Cagra.11598s0008, Cagra.8005s0007, Cagra.9616s0003, Cagra.1111s0030, Cagra.0608s0013, Cagra.0154s0023, Cagra.0698s0008, Cagra.10304s0013, Cagra.3356s0069, Cagra.0909s0012, Cagra.1508s0051, Cagra.0701s0019, Cagra.5588s0020, Cagra.3364s0012, Cagra.1157s0030, Cagra.0380s0016, Cagra.0952s0014, Cagra.25155s0002, Cagra.2961s0038,
Cagra.1961s0053, Cagra.0779s0016, Cagra.0434s0041, Cagra.1777s0030, Cagra.2235s0025, Cagra.1961s0075, Cagra.1595s0002, Cagra.0450s0032, Cagra.1261s0010, Cagra.0596s0005, Cagra.0926s0104, Cagra.0683s0005, Cagra.0134s0014, Cagra.3745s0003, Cagra.1961s0013, Cagra.9553s0006, Cagra.0380s0020, Cagra.4909s0053, Cagra.0534s0044, Cagra.1968s0027, Cagra.5249s0010, Cagra.1725s0038, Cagra.1226s0039, Cagra.0483s0090, Cagra.5650s0014,
Cagra.1658s0005, Cagra.5253s0002, Cagra.12428s0005, Cagra.0925s0073, Cagra.11216s0005, Cagra.6011s0013, Cagra.1189s0051, Cagra.2471s0017, Cagra.0084s0030, Cagra.0884s0007, Cagra.9536s0008, Cagra.0026s0033, Cagra.0202s0062, Cagra.9801s0017, Cagra.4734s0004, Cagra.0434s0067, Cagra.0824s0073, Cagra.0897s0074, Cagra.0418s0010, Cagra.2961s0032, Cagra.0173s0013, Cagra.1670s0003, Cagra.2471s0038, Cagra.0380s0025, Cagra.0926s0088,
Cagra.1504s0051, Cagra.1670s0008, Cagra.6845s0048, Cagra.2197s0042, Cagra.0248s0112, Cagra.4239s0011, Cagra.0542s0031, Cagra.1080s0011, Cagra.0686s0029, Cagra.0380s0051, Cagra.0684s0022, Cagra.0248s0020, Cagra.4395s0015, Cagra.2471s0006, Cagra.0578s0044, Cagra.8641s0007, Cagra.1062s0028, Cagra.3418s0008, Cagra.0083s0009, Cagra.0578s0036, Cagra.2337s0004, Cagra.1085s0071, Cagra.2848s0086, Cagra.3432s0013, Cagra.0094s0026,
Cagra.0133s0060, Cagra.0050s0124, Cagra.2564s0013, Cagra.0277s0005, Cagra.1914s0011, Cagra.2636s0004, Cagra.0114s0027, Cagra.13611s0002, Cagra.3501s0023, Cagra.6160s0007, Cagra.0050s0059, Cagra.0001s0028, Cagra.2108s0006, Cagra.1361s0033, Cagra.0316s0061, Cagra.2350s0018, Cagra.0690s0048, Cagra.4686s0009, Cagra.0779s0009, Cagra.1629s0056, Cagra.3527s0022, Cagra.0917s0046, Cagra.1317s0078, Cagra.0434s0052, Cagra.0712s0009,
Cagra.15822s0018, Cagra.1626s0019, Cagra.0690s0044, Cagra.5118s0038, Cagra.2383s0010, Cagra.3807s0001, Cagra.9217s0035, Cagra.4396s0070, Cagra.3166s0044, Cagra.4138s0025, Cagra.0998s0004, Cagra.6594s0016, Cagra.4327s0002, Cagra.3356s0058, Cagra.0084s0027, Cagra.1085s0015, Cagra.21986s0005, Cagra.1508s0119, Cagra.4205s0010, Cagra.0084s0085, Cagra.4239s0001, Cagra.6942s0016, Cagra.1317s0071, Cagra.2098s0044, Cagra.2793s0001,
Cagra.2460s0045, Cagra.2098s0017, Cagra.2240s0034, Cagra.1261s0003, Cagra.1268s0020, Cagra.18132s0002, Cagra.2252s0003, Cagra.4686s0016, Cagra.6133s0035, Cagra.1968s0088, Cagra.3784s0003, Cagra.1704s0006, Cagra.6594s0020, Cagra.0248s0121, Cagra.1968s0152, Cagra.1085s0055, Cagra.0568s0175, Cagra.1398s0047, Cagra.7526s0026, Cagra.0430s0032, Cagra.1917s0015, Cagra.0402s0035, Cagra.2238s0027, Cagra.16835s0001, Cagra.2519s0042,
Cagra.1508s0083, Cagra.0812s0001, Cagra.0926s0075, Cagra.3501s0136, Cagra.0050s0135, Cagra.15036s0050, Cagra.0622s0004, Cagra.0133s0071, Cagra.1085s0041, Cagra.0239s0033, Cagra.0686s0060, Cagra.9128s0007, Cagra.3356s0046, Cagra.0454s0014, Cagra.1884s0014, Cagra.2098s0054, Cagra.3285s0012, Cagra.0218s0006, Cagra.10840s0004, Cagra.2637s0003, Cagra.1671s0019, Cagra.1725s0111, Cagra.0495s0065, Cagra.0824s0090, Cagra.0897s0079,
Cagra.1508s0033, Cagra.0077s0006, Cagra.2235s0009, Cagra.4961s0010, Cagra.1725s0127, Cagra.0133s0019, Cagra.1561s0049, Cagra.0824s0078, Cagra.1914s0007, Cagra.1772s0027, Cagra.3745s0004, Cagra.1255s0001, Cagra.1695s0003, Cagra.0860s0024, Cagra.1671s0252, Cagra.0154s0010, Cagra.0909s0017, Cagra.0686s0007, Cagra.4923s0002, Cagra.6943s0004, Cagra.0567s0002, Cagra.0876s0023, Cagra.0050s0115, Cagra.0568s0046, Cagra.1822s0012,
Cagra.4395s0053, Cagra.1968s0065, Cagra.1721s0002, Cagra.0179s0001, Cagra.4497s0017, Cagra.10957s0003, Cagra.0562s0034, Cagra.0228s0030, Cagra.0568s0012, Cagra.4845s0002, Cagra.7393s0005, Cagra.0608s0009, Cagra.4153s0016, Cagra.3745s0021, Cagra.0618s0007, Cagra.1884s0007, Cagra.4327s0011, Cagra.3348s0004, Cagra.4247s0005, Cagra.4085s0001, Cagra.0635s0009, Cagra.1383s0037, Cagra.1671s0144, Cagra.6942s0025, Cagra.0860s0001,
Cagra.3823s0013, Cagra.3631s0012, Cagra.2240s0048, Cagra.1671s0028, Cagra.0808s0015, Cagra.1671s0294, Cagra.0570s0048, Cagra.6845s0034, Cagra.0698s0015, Cagra.13056s0010, Cagra.3807s0044, Cagra.0084s0041, Cagra.2776s0002, Cagra.0404s0010, Cagra.2108s0007, Cagra.4354s0006, Cagra.2350s0081, Cagra.2848s0026, Cagra.3527s0001, Cagra.2662s0007, Cagra.0239s0009, Cagra.1062s0001, Cagra.1838s0008, Cagra.1744s0013, Cagra.6845s0076,
Cagra.0456s0006, Cagra.2171s0007, Cagra.6594s0010, Cagra.3395s0005, Cagra.1383s0021, Cagra.1383s0032, Cagra.2098s0023, Cagra.0053s0014, Cagra.8005s0020, Cagra.1968s0127, Cagra.1125s0016, Cagra.0787s0012, Cagra.4306s0015, Cagra.0792s0003, Cagra.10427s0015, Cagra.13389s0010, Cagra.0712s0039, Cagra.10175s0007, Cagra.2420s0008, Cagra.0860s0019, Cagra.1202s0011, Cagra.1533s0005, Cagra.3373s0055, Cagra.3346s0019, Cagra.1013s0042,
Cagra.6845s0049, Cagra.2848s0023, Cagra.1262s0024, Cagra.0239s0019, Cagra.7242s0008, Cagra.2935s0003, Cagra.12609s0006, Cagra.3166s0070, Cagra.0050s0023, Cagra.1398s0029, Cagra.3343s0005, Cagra.2515s0055, Cagra.2175s0001, Cagra.3641s0008, Cagra.2175s0038, Cagra.0427s0010, Cagra.0495s0067, Cagra.9490s0012, Cagra.5954s0005, Cagra.0133s0084, Cagra.2381s0001, Cagra.1517s0022, Cagra.9536s0020, Cagra.6170s0013, Cagra.4138s0030,
Cagra.1595s0007, Cagra.0860s0020, Cagra.4909s0012, Cagra.1225s0006, Cagra.0380s0048, Cagra.0925s0048, Cagra.5120s0015, Cagra.0301s0096, Cagra.4003s0049, Cagra.0712s0024, Cagra.0216s0043, Cagra.1232s0015, Cagra.1504s0009, Cagra.4395s0049, Cagra.1390s0028, Cagra.0179s0041, Cagra.6942s0041, Cagra.4902s0001, Cagra.1597s0019, Cagra.2197s0006, Cagra.4138s0035, Cagra.1681s0020, Cagra.5742s0014, Cagra.0860s0014, Cagra.0753s0012,
Cagra.1642s0087, Cagra.10427s0016, Cagra.6160s0035, Cagra.8874s0005, Cagra.0316s0036, Cagra.3356s0061, Cagra.0417s0014, Cagra.5133s0005, Cagra.2622s0044, Cagra.1517s0016, Cagra.3501s0012, Cagra.1968s0076, Cagra.1850s0007, Cagra.19062s0006, Cagra.1372s0018, Cagra.0248s0008, Cagra.0301s0081, Cagra.21096s0001, Cagra.6777s0007, Cagra.4290s0022, Cagra.7167s0003, Cagra.10399s0004, Cagra.1194s0071, Cagra.3501s0021, Cagra.6677s0007,
Cagra.13025s0009, Cagra.0926s0008, Cagra.6845s0053, Cagra.5059s0007, Cagra.1671s0203, Cagra.4734s0006, Cagra.0993s0112, Cagra.5133s0002, Cagra.1618s0009, Cagra.7094s0011, Cagra.0594s0009, Cagra.0824s0119, Cagra.4354s0011, Cagra.0179s0027, Cagra.0007s0070, Cagra.2848s0081, Cagra.3528s0007, Cagra.18800s0003, Cagra.1383s0024, Cagra.1696s0019, Cagra.2098s0037, Cagra.3519s0019, Cagra.3217s0014, Cagra.0647s0003, Cagra.0096s0065,
Cagra.0043s0022, Cagra.1742s0041, Cagra.1393s0001, Cagra.1707s0013, Cagra.0050s0041, Cagra.0926s0041, Cagra.0993s0099, Cagra.4909s0023, Cagra.1097s0010, Cagra.0796s0021, Cagra.11502s0001, Cagra.0342s0014, Cagra.2240s0025, Cagra.4395s0018, Cagra.6160s0029, Cagra.2870s0002, Cagra.0878s0007, Cagra.4395s0191, Cagra.0569s0004, Cagra.1226s0090, Cagra.1090s0002, Cagra.0824s0072, Cagra.4003s0002, Cagra.2350s0001, Cagra.0736s0019,
Cagra.4396s0069, Cagra.2231s0009, Cagra.7053s0002, Cagra.3166s0071, Cagra.0753s0031, Cagra.2468s0005, Cagra.3527s0020, Cagra.7053s0004, Cagra.0380s0073, Cagra.6891s0002, Cagra.1968s0049, Cagra.4290s0006, Cagra.0683s0008, Cagra.4243s0012, Cagra.4243s0009, Cagra.1085s0085, Cagra.1202s0001, Cagra.0007s0077, Cagra.2181s0015, Cagra.5198s0007, Cagra.1671s0111, Cagra.7654s0004, Cagra.1372s0005, Cagra.0402s0020, Cagra.5118s0008
